GMP biosynthesis in Desulfovibrio subterraneus

Class: Purine metabolism. Proteins placed by automatic annotation (unreviewed entries).

Sub-pathway: GMP from XMP (L-Gln route)
Step 1 of 1: GMP synthase (glutamine-hydrolyzing) (EC 6.3.5.2). Genes: guaA (DSM101010T_18730, A0A7J0BIY4)
  XMP + L-glutamine + ATP + H2O = GMP + L-glutamate + AMP + diphosphate + 2 H(+) [RHEA:11680]
